Pathway: Vancomycin resistance - Propionibacterium freudenreichii subsp. shermanii CIRM-BIA1
KEGG pathway pfr01502
Organism: Propionibacterium freudenreichii subsp. shermanii CIRM-BIA1 (Prokaryotes > Bacteria > Actinomycetota > Propionibacterium)
Genes are placed on KEGG's reference pathway by orthology. The organism may not use every step.
Class: Human Diseases > Drug resistance: antimicrobial

Vancomycin (VCM) is a glycopeptide antibiotic agent that inhibits the synthesis of peptidolgycan in the production of bacterial cell walls. It is active in most Gram-positive bacteria and acts by binding to the D-Ala-D-Ala C-terminus of pentapeptide, thus blocking the addition of subunits to the peptidoglycan backbone. The resistance to VCM was first described among enterococci in the late 1980s in Europe. Subsequently, vancomycin-resistant enteococci (VRE) have been observed in many countries. The genes encoding resistance are carried on plasmids that can tranfer themselves from cell to cell and on tranponsons that can jump from plamids to the chromosome. Up to now, at least six resistance operon types are characterized, namely VanA, VanB, VanC, VanD, VanE and VanG. The VanA and VanB operons are detected on plasmids or in the chromosome, whereas the rest are found in the chromosome. In addition, Streptomyces, which is non-pathogenic, non-glycopeptide-producing actinomycete, also shows high-level resistance to VCM. In Streptomyces, novel genes (vanK and vanJ) are characterized with no counterparts found in the resistance clusters of pathogenic bacteria. The expression of vancomycin resistance pathway is induced by the VanS-VanR two component system, and D-Ala-D-Lac or D-Ala-D-Ser dipsipeptides are formed in place of D-Ala-D-Ala dipeptide. Thus, VCM cannot bind to pentadepsipeptide[D-Lac] or pentadepsipeptide[D-Ser]. The D-Ala-D-Lac variation shows high levels of resistance to VCM, especially in VanA type, wheras the D-Ala-D-Ser variation shows low levels of resistance. The modified pepidoglycan can interact with cross-linking enzymes (PBPs), thus cell wall is successfully formed.

Genes
* ddlA (PFREUD_13250): D-alanine--D-alanine ligase (D-alanylalanine synthetase) [K01921; EC 6.3.2.4]
* alr (PFREUD_01130): Alanine racemase [K01775; EC 5.1.1.1]
* murF (PFREUD_15540): UDP-N-acetylmuramoyl-tripeptide--D-alanyl-D-alanine ligase (UDP-MurNAc-pentapeptide synthetase) (D-alanyl-D-alanine-adding enzyme) [K01929; EC 6.3.2.10]
* mraY (PFREUD_15530): Phospho-N-acetylmuramoyl-pentapeptide-transferase (UDP-MurNAc-pentapeptide phosphotransferase) [K01000; EC 2.7.8.13]
* murG (PFREUD_15500): UDP-N-acetylglucosamine--N-acetylmuramyl-(pentapeptide) pyrophosphoryl-undecaprenol N-acetylglucosamine transferase (Undecaprenyl-PP-MurNAc-pentapeptide-UDPGlcNAc GlcNAc transferase) [K02563; EC 2.4.1.227]
